DNA replication in Oceanidesulfovibrio indonesiensis

Class: Genetic information processing. Proteins placed by automatic annotation (unreviewed entries).

Member: ribonucleoside-diphosphate reductase (EC 1.17.4.1). Genes: DPQ33_11525 (A0A7M3ME31)
  a 2'-deoxyribonucleoside 5'-diphosphate + [thioredoxin]-disulfide + H2O = a ribonucleoside 5'-diphosphate + [thioredoxin]-dithiol [RHEA:23252]
